Organism: Physcomitrella patens

Inferred computationally, by protein orthology, from the curated rice pathway; names of forms and residue numbers follow that pathway's proteins.

Steps in order:

Step 1. 2-dehydro-3-deoxyphosphoheptonate aldolase
D-erythrose-4-phosphate + H2O + PEP => 3-deoxy-D-arabino-heptulosonate-7-phosphate + Pi
Compartment: plastid stroma
Catalyst: Homologues of phospho-2-dehydro-3-deoxyheptonate aldolase (LOC_OS03G27230.1), 3-deoxy-7-phosphoheptulonate synthase activity (EC 2.5.1.54)
Where:
  PEP = phosphonatoenolpyruvate
  3-deoxy-D-arabino-heptulosonate-7-phosphate = 7-phospho-2-dehydro-3-deoxy-D-arabino-heptonic acid
  Homologues of phospho-2-dehydro-3-deoxyheptonate aldolase (LOC_OS03G27230.1) = any of Pp3c14_14170, LOC112276163, LOC112288947, LOC112286967, LOC112293910, LOC112285115, LOC112286874
Leads to: step 2

Step 2. 3-dehydroquinate synthase
3-deoxy-D-arabino-heptulosonate-7-phosphate => 3DHQ + Pi
Compartment: plastid stroma
Catalyst: LOC112290599, 3-dehydroquinate synthase activity (EC 4.2.3.4)
Where:
  3DHQ = 3-dehydroquinate
Leads to: step 3

Step 3. 3-dehydroquinate dehydratase
3DHQ => 3-dehydro-shikimate + H2O
Compartment: plastid stroma
Catalyst: LOC112280210, 3-dehydroquinate dehydratase activity (EC 4.2.1.10)
Where:
  3-dehydro-shikimate = 3-dehydroshikimic acid
Leads to: step 4

Step 4. Shikimate 5-dehydrogenase
3-dehydro-shikimate + NADPH => SKM + NADP+
Compartment: plastid stroma
Catalyst: LOC112280210, shikimate 3-dehydrogenase (NADP+) activity (EC 1.1.1.25)
Where:
  SKM = shikimic acid
Leads to: step 5

Step 5. shikimate-kinase
SKM + ATP => SKMP + ADP
Compartment: plastid stroma
Catalyst: Shikimate kinase, shikimate kinase activity (EC 2.7.1.71)
Where:
  SKMP = 3-phosphoshikimic acid
  Shikimate kinase = any of LOC112290659, LOC112289310
Leads to: step 6

Step 6. 3-phosphoshikimate 1-carboxyvinyltransferase
SKMP + PEP => 5-enolpyruvyl-shikimate-3-phosphate + Pi
Compartment: plastid stroma
Catalyst: Homologues of 3-phosphoshikimate 1-carboxyvinyltransferase (LOC_OS06G04280.1), 3-phosphoshikimate 1-carboxyvinyltransferase activity (EC 2.5.1.19)
Where:
  5-enolpyruvyl-shikimate-3-phosphate = 5-O-(1-carboxyvinyl)-3-phosphoshikimic acid
  Homologues of 3-phosphoshikimate 1-carboxyvinyltransferase (LOC_OS06G04280.1) = any of LOC112276129, LOC112273460
Leads to: step 7

Step 7. Chorismate synthase
5-enolpyruvyl-shikimate-3-phosphate + Pi => CRSM
Compartment: plastid stroma
Catalyst: LOC112289302, chorismate synthase activity (EC 4.2.3.5)
Where:
  CRSM = chorismic acid

Participating genes (14): LOC112273460, LOC112276129, LOC112276163, LOC112280210, LOC112285115, LOC112286874, LOC112286967, LOC112288947, LOC112289302, LOC112289310, LOC112290599, LOC112290659, LOC112293910, Pp3c14_14170

These steps make up the pathway: Chorismate biosynthesis
Plant Reactome R-PPA-1119430; GO: chorismate biosynthetic process (GO:0009423)

Parent pathway: Amino acid biosynthesis